Organism: Homo sapiens
Evidence: text mining, prediction, high-throughput screens or automatic expansion of pathway diagrams; not curated as such by hand

Text-mined or predicted regulation:
- RUNX1 (Runt-related transcription factor 1) regulates transcription of [this gene product] [ARACNe-GTEx, PAZAR, DoRothEA confidence D; PMID 20019798]
- Transcription factors without a cited paper, each regulates transcription of [this gene product]: ATF1, ATF3, ATF7, CDX2, CEBPB, CEBPD, CEBPG, CREB3, CREM, E2F5, ELF1, EPAS1, ERG, FOSL1, FOXK2, GABPA, GATA1, GFI1B, GTF2B, HNF1B, IRF1, IRF4, IRF9, JUN, JUNB, JUND, KLF6, LYL1, MEF2A, MEIS1, MEIS2, MYOD1, NANOG, NCOA1, NCOA3, NFE2, NFE2L2, NFIC, NR1H2, NR3C1, NR4A1, PAX6, PBX2, POU2F2, RELA, RUNX3, RXRA, SATB1, SMAD1, SMAD3, SOX6, SP1, SPIB, STAT3, STAT5A, TBX21, TCF12, TCF4, TCF7, TCF7L2, TEAD1, TEAD4, TERF2, TFAP4, TP63, YY1, ZNF24, ZNF584, ZNF589, ZNF639, ZNF644, ZNF83 [ReMap, DoRothEA confidence D]; CEBPA, STAT1, TAL1, TP53 [PAZAR, ReMap, DoRothEA confidence B]; CTCF, EGR1, ESR1, ETS1, FOS, FOXA1, GATA2, GATA3, HNF4A, MITF, TFAP2C [PAZAR, DoRothEA confidence D]; FLI1, HIF1A, IKZF1, SPI1, ZEB2 [ARACNe-GTEx, ReMap, DoRothEA confidence C]; PPARG [ARACNe-GTEx, JASPAR, ReMap, DoRothEA confidence B]

Target: SUSD1
Identifier: Q6UWL2
Protein name: Sushi domain-containing protein 1